Inorganic Ion Transport and Metabolism in Blattabacterium cuenoti BPAA
Subsystem of EMBL GEMs Blattabacterium cuenoti BPAA, a genome-scale metabolic model of Blattabacterium cuenoti BPAA. It holds 13 reactions and 2 genes.
The model file names no subsystems; reactions are grouped by the subsystem or pathway that their identifiers have in BiGG, VMH, KEGG or MetaCyc, so a group may be only a fragment of its pathway.

1. Calcium / sodium antiporter (1:1) (CAt6pp)
   Calcium [cytosol] + Sodium [periplasm] <-> Sodium [cytosol] + Calcium [periplasm]

2. Chloride transport out via proton antiport (2:1) (periplasm) (CLt3_2pp)
   H+ [cytosol] + 2 Chloride [periplasm] -> 2 Chloride [cytosol] + H+ [periplasm]

3. Cobalt (Co+2) transport out via proton antiport (periplasm) (COBALT2t3pp)
   Co2+ [cytosol] + H+ [periplasm] -> H+ [cytosol] + Co2+ [periplasm]
   Genes: WP_015430086.1

4. Copper transport in via permease (no H+) (CU2tpp)
   Cu2+ [periplasm] -> Cu2+ [cytosol]

5. Magnesium (+2) transport in via diffusion (MG2tpp)
   Magnesium [periplasm] -> Magnesium [cytosol]

6. Manganese (Mn+2) transport out via proton antiport (periplasm) (MN2t3pp)
   Mn2+ [cytosol] + H+ [periplasm] -> H+ [cytosol] + Mn2+ [periplasm]
   Genes: WP_015430086.1

7. Ammonia reversible transport (periplasm) (NH4tpp)
   Ammonium [periplasm] <-> Ammonium [cytosol]
   Genes: none (spontaneous)

8. Nickle (Ni+2) transport out via proton antiport (periplasm) (NI2t3pp)
   Nickel [cytosol] + H+ [periplasm] -> H+ [cytosol] + Nickel [periplasm]
   Genes: WP_015430086.1

9. Nitrate transport in via nitrite antiport (periplasm) (NO3t7pp)
   Nitrite [cytosol] + Nitrate [periplasm] -> Nitrate [cytosol] + Nitrite [periplasm]

10. Sulfate transport in via proton symport (periplasm to cytoplasm) (SO4t2pp)
   H+ [periplasm] + Sulfate [periplasm] -> H+ [cytosol] + Sulfate [cytosol]

11. Zinc (Zn+2) transport out via proton antiport (periplasm) (ZN2t3pp)
   Zinc [cytosol] + H+ [periplasm] -> H+ [cytosol] + Zinc [periplasm]
   Genes: WP_015430086.1

12. Iron (II) transport via ABC system (periplasm) (FE2abcpp)
   ATP [cytosol] + H2O [cytosol] + Fe2+ [periplasm] -> ADP [cytosol] + Fe2+ [cytosol] + H+ [cytosol] + Phosphate [cytosol]
   Genes: WP_015430017.1

13. Iron (Fe+2) transport out via proton antiport (periplasm) (FE2t3pp)
   Fe2+ [cytosol] + H+ [periplasm] -> H+ [cytosol] + Fe2+ [periplasm]
   Genes: WP_015430086.1

Genes: WP_015430086.1, WP_015430017.1